A KEGG organism pathway
Organism: Purpureocillium lilacinum (Eukaryotes > Fungi > Ascomycetes > Sordariomycetes)
Projected from a reference pathway through KEGG orthologs, so not all of it need apply to this organism.

Reaction sequence 1:
Step 1: beta-D-Glucose 6-phosphate => D-Glucono-1,5-lactone 6-phosphate. beta-D-Glucose 6-phosphate + NADP+ <=> D-Glucono-1,5-lactone 6-phosphate + NADPH + H+ (R02736, EC 1.1.1.363, 1.1.1.49). Catalysed by glucose-6-phosphate 1-dehydrogenase: PLICBS_007004 (28885444). Alternatively: beta-D-Glucose 6-phosphate + NAD+ <=> D-Glucono-1,5-lactone 6-phosphate + NADH + H+ (R10907, EC 1.1.1.363). Catalysed by glucose-6-phosphate 1-dehydrogenase: PLICBS_007004.
Step 2: D-Glucono-1,5-lactone 6-phosphate => 6-Phospho-D-gluconate. D-Glucono-1,5-lactone 6-phosphate + H2O <=> 6-Phospho-D-gluconate (R02035, EC 3.1.1.31). Catalysed by 6-phosphogluconolactonase: PLICBS_002881 (28887641).
Step 3: 6-Phospho-D-gluconate => D-Ribulose 5-phosphate. 6-Phospho-D-gluconate + NADP+ <=> D-Ribulose 5-phosphate + CO2 + NADPH + H+ (R01528, EC 1.1.1.44). Catalysed by 6-phosphogluconate dehydrogenase: PLICBS_007196 (28885661). Alternatively: 6-Phospho-D-gluconate + NAD+ <=> D-Ribulose 5-phosphate + CO2 + NADH + H+ (R10221, EC 1.1.1.343). Catalysed by 6-phosphogluconate dehydrogenase: PLICBS_007196.
Step 4: D-Ribulose 5-phosphate <=> D-Xylulose 5-phosphate (R01529, EC 5.1.3.1). Catalysed by ribulose-phosphate 3-epimerase: PLICBS_002374 (28887077).
Step 5: From the product of step 3: D-Ribulose 5-phosphate <=> D-Ribose 5-phosphate. D-Ribose 5-phosphate <=> D-Ribulose 5-phosphate (R01056, EC 5.3.1.6). Catalysed by ribose 5-phosphate isomerase A: PLICBS_004688 (28890991); ribose 5-phosphate isomerase B: PLICBS_010467 (28891459).
Step 6: D-Ribose 5-phosphate + D-Xylulose 5-phosphate <=> Sedoheptulose 7-phosphate + D-Glyceraldehyde 3-phosphate. Sedoheptulose 7-phosphate + D-Glyceraldehyde 3-phosphate <=> D-Ribose 5-phosphate + D-Xylulose 5-phosphate (R01641, EC 2.2.1.1). Catalysed by transketolase: PLICBS_010425 (28891508).
Step 7: Sedoheptulose 7-phosphate + D-Glyceraldehyde 3-phosphate <=> D-Erythrose 4-phosphate + D-Fructose 6-phosphate (R08575, EC 2.2.1.2). Catalysed by transaldolase: PLICBS_001651 (28882313), PLICBS_008874 (28889699), PLICBS_010287 (28891664).
Step 8: D-Erythrose 4-phosphate + D-Xylulose 5-phosphate <=> D-Fructose 6-phosphate + D-Glyceraldehyde 3-phosphate. D-Fructose 6-phosphate + D-Glyceraldehyde 3-phosphate <=> D-Erythrose 4-phosphate + D-Xylulose 5-phosphate (R01067, EC 2.2.1.1). Catalysed by transketolase: PLICBS_010425.
Step 9: D-Fructose 6-phosphate <=> alpha-D-Glucose 6-phosphate. alpha-D-Glucose 6-phosphate <=> D-Fructose 6-phosphate (R13199, EC 5.3.1.9). Catalysed by glucose-6-phosphate isomerase: PLICBS_000340 (28883722).
Step 10: alpha-D-Glucose 6-phosphate <=> beta-D-Glucose 6-phosphate (R02739, EC 5.3.1.9). Catalysed by glucose-6-phosphate isomerase: PLICBS_000340.

Reaction sequence 2 (genes listed for only part of it):
Step 1: D-Ribulose 5-phosphate + Formaldehyde <=> D-arabino-Hex-3-ulose 6-phosphate. Reaction R05338. No gene is listed for this step.
Step 2: D-arabino-Hex-3-ulose 6-phosphate <=> D-Fructose 6-phosphate. Reaction R05339. No gene is listed for this step.
Step 3: D-Fructose 6-phosphate => D-Fructose 1,6-bisphosphate. ATP + D-Fructose 6-phosphate <=> ADP + D-Fructose 1,6-bisphosphate (R00756, EC 2.7.1.11). Catalysed by 6-phosphofructokinase 1: PLICBS_003340 (28888128), PLICBS_004124 (28893846).
Step 4: D-Fructose 1,6-bisphosphate <=> D-Glyceraldehyde 3-phosphate. D-Fructose 1,6-bisphosphate <=> Glycerone phosphate + D-Glyceraldehyde 3-phosphate (R01068, EC 4.1.2.13). Catalysed by fructose-bisphosphate aldolase, class II: PLICBS_006872 (28885302).

Further reactions:
* D-Ribose 5-phosphate <=> 5-Phospho-alpha-D-ribose 1-diphosphate. ATP + D-Ribose 5-phosphate <=> AMP + 5-Phospho-alpha-D-ribose 1-diphosphate (R01049, EC 2.7.6.1). Catalysed by ribose-phosphate pyrophosphokinase: PLICBS_007678 (28886189), PLICBS_009297 (28888876), PLICBS_004665 (28891016).
* D-Xylulose 5-phosphate => D-Glyceraldehyde 3-phosphate. D-Xylulose 5-phosphate + Orthophosphate <=> Acetyl phosphate + D-Glyceraldehyde 3-phosphate + H2O (R01621, EC 4.1.2.9). Catalysed by xylulose-5-phosphate/fructose-6-phosphate phosphoketolase: PLICBS_005595 (28884328), PLICBS_001892 (28886546).
* D-Fructose 1,6-bisphosphate => D-Fructose 6-phosphate. D-Fructose 1,6-bisphosphate + H2O <=> D-Fructose 6-phosphate + Orthophosphate (R00762, EC 3.1.3.11). Catalysed by fructose-1,6-bisphosphatase I: PLICBS_007695 (28886210), PLICBS_003859 (90642801).
* alpha-D-Glucose 6-phosphate <=> beta-D-Fructose 6-phosphate (R02740, EC 5.3.1.9). Catalysed by glucose-6-phosphate isomerase: PLICBS_000340.
* D-Gluconic acid => 6-Phospho-D-gluconate. ATP + D-Gluconic acid <=> ADP + 6-Phospho-D-gluconate (R01737, EC 2.7.1.12). Catalysed by gluconokinase: PLICBS_007296 (28885776).
* D-Glucono-1,5-lactone => D-Gluconic acid. D-Glucono-1,5-lactone + H2O <=> D-Gluconic acid (R01519, EC 3.1.1.17). Catalysed by gluconolactonase: PLICBS_001820 (28886466).
* D-Ribose <=> D-Ribose 5-phosphate. ATP + D-Ribose <=> ADP + D-Ribose 5-phosphate (R01051, EC 2.7.1.15). Catalysed by ribokinase: PLICBS_000894 (28883106), PLICBS_010206 (28891746).
* alpha-D-Ribose 1-phosphate <=> D-Ribose 5-phosphate (R01057, EC 5.4.2.2). Catalysed by phosphoglucomutase: PLICBS_002579 (28887319).
* 2-Deoxy-D-ribose 5-phosphate <=> D-Glyceraldehyde 3-phosphate. 2-Deoxy-D-ribose 5-phosphate <=> D-Glyceraldehyde 3-phosphate + Acetaldehyde (R01066, EC 4.1.2.4). Catalysed by deoxyribose-phosphate aldolase: PLICBS_005499 (28884227).
* Deoxyribose <=> 2-Deoxy-D-ribose 5-phosphate. 2-Deoxy-D-ribose 5-phosphate + ADP <=> Deoxyribose + ATP (R02750, EC 2.7.1.15). Catalysed by ribokinase: PLICBS_000894, PLICBS_010206.

The pathway described above: Pentose phosphate pathway - Purpureocillium lilacinum
KEGG pathway plj00030
Class: Metabolism > Carbohydrate metabolism

Modules complete in this genome:
* Pentose phosphate pathway (Pentose phosphate cycle) (M00004)
* PRPP biosynthesis, ribose-5P => PRPP (M00005)
* Pentose phosphate pathway, oxidative phase, glucose-6P => ribulose-5P (M00006)
* Pentose phosphate pathway, non-oxidative phase, fructose-6P => ribose-5P (M00007)
